Lipoprotein biosynthesis (diacylglyceryl transfer) in Vibrio nereis

Class: Protein modification. Proteins placed by automatic annotation (unreviewed entries).

Member: phosphatidylglycerol--prolipoprotein diacylglyceryl transferase (EC 2.5.1.145). Genes: lgt (AKJ17_02015, A0A0M0HSE2)
  L-cysteinyl-[prolipoprotein] + a 1,2-diacyl-sn-glycero-3-phospho-(1'-sn-glycerol) = an S-1,2-diacyl-sn-glyceryl-L-cysteinyl-[prolipoprotein] + sn-glycerol 1-phosphate + H(+) [RHEA:56712]
